Amino sugar and nucleotide sugar metabolism in uncultured Gardnerella sp.
Subsystem of 293424.6 (emmamglass/bacterialvaginosis_interactions), a genome-scale metabolic model of uncultured Gardnerella sp.. It holds 11 reactions and 8 genes.
The model file names no subsystems; reactions are grouped by the subsystem or pathway that their identifiers have in BiGG, VMH, KEGG or MetaCyc, so a group may be only a fragment of its pathway.
Gene identifiers with a prefix, such as dao:Desac_2864, appear to be sequence matches in KEGG and can belong to other species.

1. Udp-4-Deoxy-4-Formamido-L-Arabinose:Undecaprenyl-Phosphate 4-Deoxy-4-Formamido-L-Arabinosyltransferase, EC 2.4.2.-, 2.7.8.30
   UDP-L-Ara4FN + H+ + Undecaprenylphosphate <=> Undecaprenyl phosphate alpha-L-Ara4FN + UDP  (cytosol)
   Genes: dao:Desac_2864

2. UDP-N-acetylmuramate:NADP+ oxidoreductase, EC 1.1.1.158, 1.3.1.98
   NADP + UDP-MurNAc <=> NADPH + H+ + UDP-N-acetylglucosamine enolpyruvate  (cytosol)
   Genes: gva:HMPREF0424_0240

3. UDP-N-acetylmuramate:NADP+ oxidoreductase, EC 1.1.1.158, 1.3.1.98
   UDP-MurNAc + NAD <=> NADH + H+ + UDP-N-acetylglucosamine enolpyruvate  (cytosol)
   Genes: gva:HMPREF0424_0240

4. N-Acetyl-D-glucosamine-6-phosphate amidohydrolase, EC 3.5.1.25
   N-Acetyl-D-glucosamine 6-phosphate + H2O <=> Acetate + D-Glucosamine phosphate  (cytosol)
   Genes: gvg:HMPREF0421_20182

5. D-Glucosamine-6-Phosphate Aminohydrolase (Ketol Isomerizing), EC 3.5.99.6
   D-Glucosamine phosphate + H2O <=> 6-O-phosphonato-beta-D-fructofuranose + NH3  (cytosol)
   Genes: gvh:HMPREF9231_0060

6. Phosphoglucosamine Mutase, EC 5.4.2.10
   D-Glucosamine phosphate <=> D-Glucosamine1-phosphate  (cytosol)
   Genes: gva:HMPREF0424_1148

7. Glucosamine-1-Phosphate N-Acetyltransferase, EC 2.3.1.157
   Acetyl-CoA + D-Glucosamine1-phosphate => CoA + H+ + N-Acetyl-D-glucosamine1-phosphate  (cytosol)
   Genes: gvh:HMPREF9231_0599

8. Udp-N-Acetylglucosamine Diphosphorylase, EC 2.7.7.23
   N-Acetyl-D-glucosamine1-phosphate + UTP <=> PPi + UDP-N-acetylglucosamine  (cytosol)
   Genes: gvh:HMPREF9231_0599

9. Phosphoenolpyruvate:Udp-N-Acetyl-D-Glucosamine 1-Carboxyvinyl-Transferase, EC 2.5.1.7
   UDP-N-acetylglucosamine + Phosphoenolpyruvate => UDP-N-acetylglucosamine enolpyruvate + Phosphate  (cytosol)
   Genes: gva:HMPREF0424_0206

10. UDP-N-acetyl-D-glucosamine 2-epimerase, EC 5.1.3.14
   UDP-N-acetylglucosamine <=> UDP-N-acetyl-D-mannosamine  (cytosol)

11. chitobiose N-acetylglucosaminohydrolase, EC 3.2.1.52
   Chitobiose + H2O <=> 2 N-Acetyl-beta-D-glucosamine  (cytosol)
   Genes: rim:ROI_35740

Genes: gvh:HMPREF9231_0060, gva:HMPREF0424_1148, dao:Desac_2864, gvh:HMPREF9231_0599, gva:HMPREF0424_0206, gva:HMPREF0424_0240, gvg:HMPREF0421_20182, rim:ROI_35740